N(7)-methylguanine-tRNA biosynthesis in Smittium megazygosporum

Class: tRNA modification. Proteins placed by automatic annotation (unreviewed entries).

Member: tRNA (guanine(46)-N(7))-methyltransferase (EC 2.1.1.33). Genes: TRM8 (BB560_001520, A0A2T9ZHB2), TRM8 (BB560_000632, A0A2T9ZJU1)
  guanosine(46) in tRNA + S-adenosyl-L-methionine = N(7)-methylguanosine(46) in tRNA + S-adenosyl-L-homocysteine [RHEA:42708]
Other members. Genes: BB560_004053 (A0A2T9ZAA7)
